Organism: Colletotrichum sublineola. Proteins placed by automatic annotation (unreviewed entries).

Sub-pathway: phosphatidylglycerol from CDP-diacylglycerol
Step 1 of 2: CDP-diacylglycerol--glycerol-3-phosphate 1-phosphatidyltransferase (EC 2.7.8.5). Genes: CSUB01_03959 (A0A066XJL1)
  a CDP-1,2-diacyl-sn-glycerol + sn-glycerol 3-phosphate = a 1,2-diacyl-sn-glycero-3-phospho-(1'-sn-glycero-3'-phosphate) + CMP + H(+) [RHEA:12593]

Pathway: phosphatidylglycerol biosynthesis (phospholipid metabolism) in Colletotrichum sublineola.
